Valine Biosynthesis (SMP0395308, PW405718)

Organism: Mitsuokella multacida DSM 20544
Category: Metabolite Pathway / Metabolic
Propagated by homology from SMP0000832

Description
The pathway of valine biosynthesis starts with pyruvic acid interacting with a hydrogen ion through a acetolactate synthase / acetohydroxybutanoate synthase or a acetohydroxybutanoate synthase / acetolactate synthase resulting in the release of carbon dioxide and (S)-2-acetolactate. The latter compound then interacts with a hydrogen ion through an NADPH driven acetohydroxy acid isomeroreductase resulting in the release of a NADP and an (R) 2,3-dihydroxy-3-methylvalerate. The latter compound is then dehydrated by a dihydroxy acid dehydratase resulting in the release of water and isovaleric acid. Isovaleric acid interacts with an L-glutamic acid through a Valine Transaminase resulting in a oxoglutaric acid and an L-valine. L-valine is then transported into the periplasmic space through a L-valine efflux transporter.

Compounds and other labels in the diagram
(R)-2,3-Dihydroxy-isovalerate; (S)-2-Acetolactate; Carbon dioxide; Hydrogen Ion; Isovaleric acid; L-Glutamic acid; L-Valine; NADP; NADPH; Oxoglutaric acid; Pyruvic acid; Water